Methylamine degradation in Micromonospora endophytica

Class: One-carbon metabolism. Proteins placed by automatic annotation (unreviewed entries).

Other members. Genes: C1I93_24160 (A0A2W2C8V8)
